MapMan bin: RNA processing > RNA 3'-end processing > mRNA polyadenylation > Cleavage and Polyadenylation Specificity Factor (CPSF) complex
Species: Medicago truncatula
Database: MapMan bin assignment (PLAZA 5.0)
Identifier: 16.3.1.2
Parent bin: RNA processing > RNA 3'-end processing > mRNA polyadenylation
Child terms with annotated genes: RNA processing > RNA 3'-end processing > mRNA polyadenylation > Cleavage and Polyadenylation Specificity Factor (CPSF) complex > component CPSF160/Yhh1 (1); RNA processing > RNA 3'-end processing > mRNA polyadenylation > Cleavage and Polyadenylation Specificity Factor (CPSF) complex > phosphatase component Ssu72 (1); RNA processing > RNA 3'-end processing > mRNA polyadenylation > Cleavage and Polyadenylation Specificity Factor (CPSF) complex > component CPSF100/Ydh1 (1); RNA processing > RNA 3'-end processing > mRNA polyadenylation > Cleavage and Polyadenylation Specificity Factor (CPSF) complex > nuclease component CPSF73-I (1); RNA processing > RNA 3'-end processing > mRNA polyadenylation > Cleavage and Polyadenylation Specificity Factor (CPSF) complex > nuclease component CPSF73-II (1); RNA processing > RNA 3'-end processing > mRNA polyadenylation > Cleavage and Polyadenylation Specificity Factor (CPSF) complex > component CPSF30/Yth1 (1); RNA processing > RNA 3'-end processing > mRNA polyadenylation > Cleavage and Polyadenylation Specificity Factor (CPSF) complex > component Fip1 (1); RNA processing > RNA 3'-end processing > mRNA polyadenylation > Cleavage and Polyadenylation Specificity Factor (CPSF) complex > component Pfs2/FY (1); RNA processing > RNA 3'-end processing > mRNA polyadenylation > Cleavage and Polyadenylation Specificity Factor (CPSF) complex > ubiquitin ligase component PQT3/MPE1 (4); RNA processing > RNA 3'-end processing > mRNA polyadenylation > Cleavage and Polyadenylation Specificity Factor (CPSF) complex > component Symplekin/Pta1 (2)

RNA processing > RNA 3'-end processing > mRNA polyadenylation > Cleavage and Polyadenylation Specificity Factor (CPSF) complex > component CPSF160/Yhh1 (1):
- Medtr6g461810

RNA processing > RNA 3'-end processing > mRNA polyadenylation > Cleavage and Polyadenylation Specificity Factor (CPSF) complex > phosphatase component Ssu72 (1):
Medtr0332s0040

RNA processing > RNA 3'-end processing > mRNA polyadenylation > Cleavage and Polyadenylation Specificity Factor (CPSF) complex > component CPSF100/Ydh1 (1):
- Medtr1g050492

RNA processing > RNA 3'-end processing > mRNA polyadenylation > Cleavage and Polyadenylation Specificity Factor (CPSF) complex > nuclease component CPSF73-I (1):
- Medtr2g006180

RNA processing > RNA 3'-end processing > mRNA polyadenylation > Cleavage and Polyadenylation Specificity Factor (CPSF) complex > nuclease component CPSF73-II (1):
Medtr1g032500

RNA processing > RNA 3'-end processing > mRNA polyadenylation > Cleavage and Polyadenylation Specificity Factor (CPSF) complex > component CPSF30/Yth1 (1):
Medtr2g029540

RNA processing > RNA 3'-end processing > mRNA polyadenylation > Cleavage and Polyadenylation Specificity Factor (CPSF) complex > component Fip1 (1):
Medtr2g450210

RNA processing > RNA 3'-end processing > mRNA polyadenylation > Cleavage and Polyadenylation Specificity Factor (CPSF) complex > component Pfs2/FY (1):
- Medtr8g038550

RNA processing > RNA 3'-end processing > mRNA polyadenylation > Cleavage and Polyadenylation Specificity Factor (CPSF) complex > ubiquitin ligase component PQT3/MPE1 (4):
Medtr4g100750 Medtr5g081800 Medtr5g097760 Medtr5g098230

RNA processing > RNA 3'-end processing > mRNA polyadenylation > Cleavage and Polyadenylation Specificity Factor (CPSF) complex > component Symplekin/Pta1 (2):
- Medtr3g111090
- Medtr4g015850
